L-proline degradation into L-glutamate in Aspergillus felis

Class: Amino-acid degradation. Proteins placed by automatic annotation (unreviewed entries).

Sub-pathway: L-glutamate from L-proline
Step 2 of 2: L-glutamate gamma-semialdehyde dehydrogenase (EC 1.2.1.88). Genes: CNMCM7691_008413 (A0A8H6Q0E1)
  L-glutamate 5-semialdehyde + NAD(+) + H2O = L-glutamate + NADH + 2 H(+) [RHEA:30235]
